IMP biosynthesis via de novo pathway in Dyella tabacisoli

Class: Purine metabolism. Proteins placed by automatic annotation (unreviewed entries).

Sub-pathway: IMP from 5-formamido-1-(5-phospho-D-ribosyl)imidazole-4-carboxamide
Step 1 of 1: IMP cyclohydrolase (EC 3.5.4.10); phosphoribosylaminoimidazolecarboxamide formyltransferase (EC 2.1.2.3). Genes: purH (DVJ77_08515, A0A369UMU9)
  IMP + H2O = 5-formamido-1-(5-phospho-D-ribosyl)imidazole-4-carboxamide [RHEA:18445]
  (6R)-10-formyltetrahydrofolate + 5-amino-1-(5-phospho-beta-D-ribosyl)imidazole-4-carboxamide = 5-formamido-1-(5-phospho-D-ribosyl)imidazole-4-carboxamide + (6S)-5,6,7,8-tetrahydrofolate [RHEA:22192]

Sub-pathway: N(1)-(5-phospho-D-ribosyl)glycinamide from 5-phospho-alpha-D-ribose 1-diphosphate
Step 1 of 2: amidophosphoribosyltransferase (EC 2.4.2.14). Genes: purF (DVJ77_01830, A0A369UUR7)
  5-phospho-beta-D-ribosylamine + L-glutamate + diphosphate = 5-phospho-alpha-D-ribose 1-diphosphate + L-glutamine + H2O [RHEA:14905]
Step 2 of 2: phosphoribosylamine--glycine ligase (EC 6.3.4.13). Genes: purD (DVJ77_07255, A0A369UP16)
  5-phospho-beta-D-ribosylamine + glycine + ATP = N(1)-(5-phospho-beta-D-ribosyl)glycinamide + ADP + phosphate + H(+) [RHEA:17453]

Sub-pathway: N(2)-formyl-N(1)-(5-phospho-D-ribosyl)glycinamide from N(1)-(5-phospho-D-ribosyl)glycinamide (10-formyl THF route)
Step 1 of 1: phosphoribosylglycinamide formyltransferase 1 (EC 2.1.2.2). Genes: purN (DVJ77_18990, A0A369UHB9)
  N(1)-(5-phospho-beta-D-ribosyl)glycinamide + (6R)-10-formyltetrahydrofolate = N(2)-formyl-N(1)-(5-phospho-beta-D-ribosyl)glycinamide + (6S)-5,6,7,8-tetrahydrofolate + H(+) [RHEA:15053]

Sub-pathway: N(2)-formyl-N(1)-(5-phospho-D-ribosyl)glycinamide from N(1)-(5-phospho-D-ribosyl)glycinamide (formate route)
Step 1 of 1: phosphoribosylglycinamide formyltransferase 2 (EC 6.3.1.21). Genes: purT (DVJ77_03245, A0A369US71)
  N(1)-(5-phospho-beta-D-ribosyl)glycinamide + formate + ATP = N(2)-formyl-N(1)-(5-phospho-beta-D-ribosyl)glycinamide + ADP + phosphate + H(+) [RHEA:24829]

Sub-pathway: 5-amino-1-(5-phospho-D-ribosyl)imidazole from N(2)-formyl-N(1)-(5-phospho-D-ribosyl)glycinamide
Step 1 of 2: phosphoribosylformylglycinamidine synthase (EC 6.3.5.3). Genes: purL (DVJ77_05080, A0A369UTG3)
  N(2)-formyl-N(1)-(5-phospho-beta-D-ribosyl)glycinamide + L-glutamine + ATP + H2O = 2-formamido-N(1)-(5-O-phospho-beta-D-ribosyl)acetamidine + L-glutamate + ADP + phosphate + H(+) [RHEA:17129]
Step 2 of 2: phosphoribosylformylglycinamidine cyclo-ligase (EC 6.3.3.1). Genes: purM (DVJ77_18985, A0A369UK41)
  2-formamido-N(1)-(5-O-phospho-beta-D-ribosyl)acetamidine + ATP = 5-amino-1-(5-phospho-beta-D-ribosyl)imidazole + ADP + phosphate + H(+) [RHEA:23032]

Sub-pathway: 5-amino-1-(5-phospho-D-ribosyl)imidazole-4-carboxylate from 5-amino-1-(5-phospho-D-ribosyl)imidazole (N5-CAIR route)
Step 1 of 2: 5-(carboxyamino)imidazole ribonucleotide synthase (EC 6.3.4.18). Genes: purK (DVJ77_06160, A0A369UWE8)
  5-amino-1-(5-phospho-beta-D-ribosyl)imidazole + hydrogencarbonate + ATP = 5-carboxyamino-1-(5-phospho-D-ribosyl)imidazole + ADP + phosphate + 2 H(+) [RHEA:19317]
Step 2 of 2: 5-(carboxyamino)imidazole ribonucleotide mutase (EC 5.4.99.18). Genes: purE (DVJ77_06155, A0A369US11)
  5-carboxyamino-1-(5-phospho-D-ribosyl)imidazole + H(+) = 5-amino-1-(5-phospho-D-ribosyl)imidazole-4-carboxylate [RHEA:13193]

Sub-pathway: 5-amino-1-(5-phospho-D-ribosyl)imidazole-4-carboxamide from 5-amino-1-(5-phospho-D-ribosyl)imidazole-4-carboxylate
Step 1 of 2: phosphoribosylaminoimidazolesuccinocarboxamide synthase (EC 6.3.2.6). Genes: purC (DVJ77_08775, A0A369UR81)
  5-amino-1-(5-phospho-D-ribosyl)imidazole-4-carboxylate + L-aspartate + ATP = (2S)-2-[5-amino-1-(5-phospho-beta-D-ribosyl)imidazole-4-carboxamido]succinate + ADP + phosphate + 2 H(+) [RHEA:22628]
Step 2 of 2: adenylosuccinate lyase (EC 4.3.2.2). Genes: DVJ77_12845 (A0A369UM92)
  N(6)-(1,2-dicarboxyethyl)-AMP = fumarate + AMP [RHEA:16853]
  (2S)-2-[5-amino-1-(5-phospho-beta-D-ribosyl)imidazole-4-carboxamido]succinate = 5-amino-1-(5-phospho-beta-D-ribosyl)imidazole-4-carboxamide + fumarate [RHEA:23920]
